A KEGG organism pathway
Organism: Schistocerca gregaria (desert locust) (Eukaryotes > Animals > Insects > other Insecta)
The steps and any description are KEGG's general ones. This genome's genes are matched to them by orthology.

## Interactions and regulation (reference wiring, genes placed by orthology)
Pi3K92E activates Phosphatidylinositol-3,4,5-trisphosphate by phosphorylation.
Phosphatidylinositol-3,4,5-trisphosphate activates 126354876 [PDPK1].
126354876 [PDPK1] activates Akt by phosphorylation.
126336552 [PTEN] inhibits Phosphatidylinositol-3,4,5-trisphosphate by dephosphorylation.
126281415 [KRAS]/126354027 [MRAS]/126297407 [RRAS2] indirectly activates 126354876 [PDPK1].
Dsor1 activates rl by phosphorylation.
mts/126330801 [PPP2C] inhibits Atg1 by dephosphorylation.
Atg1 binds 126284392 [ATG101].
Atg1 activates Atg6 and 126327838 [AMBRA1] by phosphorylation.
126327838 [AMBRA1] activates Atg6 by phosphorylation.
Atg6 activates Pi3K59F.
Pi3K59F activates 1-Phosphatidyl-D-myo-inositol by phosphorylation.
Rab8 binds GDP.
Rab8 binds GTP.
BNIP3 inhibits 126326553 [RHEB].
126326553 [RHEB] activates the complex of raptor + Tor/126325490 [MTOR].
The complex of raptor + Tor/126325490 [MTOR] activates S6k.
The complex of raptor + Tor/126325490 [MTOR] inhibits Atg1 by phosphorylation.
RagA-B activates the complex of raptor + Tor/126325490 [MTOR].
126297457 [STK11] activates AMPKalpha by phosphorylation.
AMPKalpha inhibits raptor by phosphorylation.
raptor binds Tor/126325490 [MTOR].
126336396 [MAP3K7] activates AMPKalpha by phosphorylation.
Pka-C1/126335729 [PKA] inhibits AMPKalpha, Atg1 and Atg8a by phosphorylation.
Itpr inhibits Atg6.
126285024 [VMP1] activates Atg6.
EndoB activates 126295506 [ATG9].
126354380 [DAPK] activates Atg6 by phosphorylation.
126281193 [HMGB1] activates Atg6.
Vps15 activates Pi3K59F.
126285357 [MTMR3_4] inhibits 1-Phosphatidyl-1D-myo-inositol 3-phosphate by dephosphorylation.
1-Phosphatidyl-1D-myo-inositol 3-phosphate activates Atg18a/126281169 [WDR45]/126335223 [WDR45] and 126291988 [ZFYVE1].
Atg18a/126281169 [WDR45]/126335223 [WDR45] activates 126277975 [ATG16L1].
Rubicon indirectly inhibits Pi3K59F.
EDTP inhibits 1-Phosphatidyl-1D-myo-inositol 3-phosphate by dephosphorylation.
Atg7 activates Atg12 and Atg8a.
Atg12 binds Atg5.
126277975 [ATG16L1] binds the complex of Atg5 + Atg12.
126281452 [RAB33B] activates 126277975 [ATG16L1].
The complex of Atg12 + Atg5 + 126277975 [ATG16L1] activates Atg3.
The complex of Atg12 + Atg5 + 126277975 [ATG16L1] indirectly activates Atg8a.
Atg3 activates Atg8a.
Phosphatidylethanolamine binds Atg8a.
Atg8a binds bchs.
bchs binds 126313307 [RP-S27Ae].
Ykt6 binds Snap29.
Atg8a binds Vps16A group (Vps16A, dor, car, Vps39, lt, 126334865 [VPS11]), 126335421 [BIRC6] and Grasp65.
Vps16A group binds Rab7.

## Genes
Pi3K59F (126282110): phosphatidylinositol 3-kinase catalytic subunit type 3 isoform X1 [K00914; EC 2.7.1.137]
Pi3K92E (126354098): phosphatidylinositol 4,5-bisphosphate 3-kinase catalytic subunit delta isoform isoform X1 [K00922; EC 2.7.1.153]
126336552: phosphatidylinositol 3,4,5-trisphosphate 3-phosphatase and dual-specificity protein phosphatase PTEN-like isoform X1 [K01110; EC 3.1.3.16, 3.1.3.48, 3.1.3.67]
CtsB (126346021): cathepsin B [K01363; EC 3.4.22.1]
126299598: LOW QUALITY PROTEIN: cathepsin L-like [K01365; EC 3.4.22.15]
126297444: lysosomal aspartic protease [K01379; EC 3.4.23.5]
126298572: lysosomal aspartic protease-like [K01379; EC 3.4.23.5]
126313307: ubiquitin-small subunit ribosomal protein S27Ae [K02977]
Pka-C1 (126297585): cAMP-dependent protein kinase catalytic subunit 1 [K04345; EC 2.7.11.11]
126335729: cAMP-dependent protein kinase catalytic subunit 1-like [K04345; EC 2.7.11.11]
Dsor1 (126281223): dual specificity mitogen-activated protein kinase kinase dSOR1 isoform X1 [K04368; EC 2.7.12.2]
rl (126282363): mitogen-activated protein kinase 1 [K04371; EC 2.7.11.24]
126330801: serine/threonine-protein phosphatase 2A catalytic subunit beta isoform-like [K04382; EC 3.1.3.16]
mts (126335285): serine/threonine-protein phosphatase 2A catalytic subunit alpha isoform [K04382; EC 3.1.3.16]
126336396: mitogen-activated protein kinase kinase kinase 7-like [K04427; EC 2.7.11.25]
bsk (126336637): stress-activated protein kinase JNK isoform X1 [K04440; EC 2.7.11.24]
Akt (126292056): RAC serine\/threonine-protein kinase isoform X1 [K04456; EC 2.7.11.1]
S6k (126271682): ribosomal protein S6 kinase beta-1 [K04688; EC 2.7.11.1]
Itpr (126297631): inositol 1,4,5-triphosphate receptor type 1 [K04958]
IKKepsilon (126272613): serine\/threonine-protein kinase TBK1 [K05410; EC 2.7.11.10]
126354876: 3-phosphoinositide-dependent protein kinase 1-like isoform X1 [K06276; EC 2.7.11.1]
AMPKalpha (126297698): 5'-AMP-activated protein kinase catalytic subunit alpha-2 [K07198; EC 2.7.11.31]
126325490: serine\/threonine-protein kinase tor-like [K07203; EC 2.7.11.1]
Tor (126337021): serine\/threonine-protein kinase mTOR isoform X1 [K07203; EC 2.7.11.1]
raptor (126335398): regulatory associated protein of mTOR [K07204]
126326553: GTP-binding protein Rheb homolog isoform X1 [K07208]
126297457: serine\/threonine-protein kinase stk11-like isoform X1 [K07298; EC 2.7.11.1]
126281415: GTPase HRas-like [K07827]
126297407: Ras-related protein R-Ras2 [K07830]
126354027: Ras-related protein M-Ras [K07831]
Rab1 (126338632): Ras-related protein Rab-1A [K07874]
Rab7 (126299490): ras-related protein rab7 [K07897; EC 3.6.5.2]
Rab8 (126268216): ras-related protein Rab-8A [K07901]
126281452: Ras-related protein Rab-33B [K07920]
Atg1 (126357627): serine\/threonine-protein kinase unc-51 isoform X1 [K08269; EC 2.7.11.1]
Vps15 (126354825): phosphoinositide 3-kinase regulatory subunit 4 [K08333; EC 2.7.11.1]
Atg6 (126278190): beclin [K08334]
Atg12 (126278400): ubiquitin-like protein ATG12 [K08336]
Atg7 (126335452): ubiquitin-like modifier-activating enzyme ATG7 [K08337]
Atg5 (126297378): autophagy-related protein 5 [K08339]
Atg8a (126297722): GABA(A) receptor-associated protein [K08341]
Atg3 (126334661): ubiquitin-like-conjugating enzyme ATG3 [K08343]
Snap29 (126284767): synaptosomal-associated protein 29 [K08509]
Ykt6 (126295416): synaptobrevin homolog YKT6 [K08516]
126354380: death-associated protein kinase dapk-1-like [K08803; EC 2.7.11.1]
126267175: eukaryotic translation initiation factor 2-alpha kinase-like isoform X1 [K08860; EC 2.7.11.1]
126335421: baculoviral IAP repeat-containing protein 6-like isoform X1 [K10586; EC 2.3.2.23]
126281193: high mobility group-T protein-like [K10802]
EndoB (126272067): endophilin-B1 [K11248]
BNIP3 (126266944): BCL2/adenovirus E1B 19 kDa protein-interacting protein 3 [K15464]
RagA-B (126329774): Ras-related GTP-binding protein A/B [K16185]
126291988: zinc finger FYVE domain-containing protein 1 [K17603]
126277975: autophagy-related protein 16-1 [K17890]
126295506: autophagy-related protein 9 [K17907]
Atg18a (126335401): autophagy-related protein 18 [K17908]
126327838: activating molecule in BECN1-regulated autophagy protein 1 [K17985]
126285357: myotubularin-related protein 3 isoform X1 [K18082; EC 3.1.3.48, 3.1.3.64, 3.1.3.95]
EDTP (126298153): myotubularin-related protein 14 [K18086; EC 3.1.3.64, 3.1.3.95]
Rubicon (126334660): run domain Beclin-1 interacting and cysteine-rich containing protein [K19330]
126284392: autophagy-related protein 101-like [K19730]
126334865: vacuolar protein sorting-associated protein 11 [K20179]
Vps16A (126278348): vacuolar protein sorting-associated protein 16 [K20180]
dor (126334735): vacuolar protein sorting-associated protein 18 [K20181]
car (126284260): vacuolar protein sorting-associated protein 33A [K20182]
Vps39 (126291697): Vam6/Vps39-like protein vacuolar protein sorting-associated protein 39 [K20183]
lt (126299401): vacuolar protein sorting-associated protein 41 [K20184]
126285024: vacuole membrane protein 1 [K21248]
bchs (126281874): WD repeat and FYVE domain-containing protein 3 [K22262]
126281169: WD repeat domain phosphoinositide-interacting protein 4-like [K22991]
126335223: WD repeat domain phosphoinositide-interacting protein 3 [K22991]
Grasp65 (126342415): Golgi reassembly-stacking protein [K26797]

The pathway described above: Autophagy - animal - Schistocerca gregaria (desert locust)
KEGG pathway sgre04140
Class: Cellular Processes > Transport and catabolism
